L-glutamate metabolism II (SMP0530047)

Organism: Dysgonomonas gadei ATCC BAA-286
Category: Metabolite Pathway / Metabolic
Propagated by homology from SMP0001900

Reactions among these elements
1. Hydrogen Ion + NADPH + Ammonia <=> Water + NADP + L-Glutamic acid; enzyme: glutamate dehydrogenase
2. Oxoglutaric acid + NADPH + Ammonium + Hydrogen Ion => L-Glutamic acid + Water + NADP; enzyme: glutamate dehydrogenase, Glutamate dehydrogenase
3. Oxoglutaric acid + NADPH + Ammonia => NADP + Water + L-Glutamic acid; enzyme: Glutamate dehydrogenase

Proteins
L-fucose isomerase; Glutamate dehydrogenase; Acetylglutamate kinase; ABC transporter; Phosphate transport system permease protein pstA

Genes in the diagram
fucI, HMPREF9455_02285, HMPREF9455_00882, argB, HMPREF9455_01614, HMPREF9455_02388, HMPREF9455_02047, HMPREF9455_02129

Compounds and other labels in the diagram
3-Cyano-L-alanine; ABC Transporter; Acetyl-CoA; Adenosine diphosphate; Adenosine triphosphate; Ammonia; Ammonium; Coenzyme A; Hydrogen Ion; L-Glutamic acid; L-Glutamine; N-Acetyl-L-alanine; N-Acetyl-L-glutamic acid; NADP; NADPH; Ornithine; Oxoglutaric acid; Phosphate; Protein; Water; γ-Glutamyl-β-cyanoalanine